One subsystem of 2740516.4 (emmamglass/ProbioticsAndWomensHealth), a genome-scale metabolic model of Pseudomonas ceruminis: 18 reactions and 36 genes.
The model file names no subsystems; reactions are grouped by the subsystem or pathway that their identifiers have in BiGG, VMH, KEGG or MetaCyc, so a group may be only a fragment of its pathway.
The model names genes by KEGG entries, such as bbev:BBEV_2441. These are probably homologs, not this organism's own genes.

1. D-Lactaldehyde Dehydrogenase, EC 1.1.1.21, 1.1.1.78, 1.1.1.79
   D-Lactaldehyde + NAD <=> 2-Oxopropanal + NADH + H+  (cytosol)
   Genes: bbev:BBEV_2441 or siw:GH266_17055

2. (R)-S-Lactoylglutathione methylglyoxal-lyase (isomerizing), EC 4.4.1.5
   (R)-S-Lactoylglutathione <=> GSH + 2-Oxopropanal  (cytosol)
   Genes: pfla:Pflav_026870 or taa:NMY3_01363 or bme:BMEI0164 or pmos:O165_008555 or pput:L483_14790

3. Glyoxalase Ii, EC 3.1.2.6
   H2O + (R)-S-Lactoylglutathione <=> D-Lactate + GSH + H+  (cytosol)
   Genes: pput:L483_14775 or pfn:HZ99_12190 or ppt:PPS_3541 or cprv:CYPRO_1570 or ppg:PputGB1_0811

4. D-Lactate Dehydrogenase, EC 1.1.1.28
   NAD + D-Lactate <=> NADH + Pyruvate + H+  (cytosol)
   Genes: ppw:PputW619_1211 or ppx:T1E_3672

5. Malate Dehydrogenase (Oxaloacetate Decarboxylating) (Nadp+), EC 1.1.1.40
   L-Malate + NADP <=> NADPH + CO2 + Pyruvate  (cytosol)
   Genes: ppi:YSA_04307

6. ATP:pyruvate, water phosphotransferase, EC 2.7.9.2
   H2O + ATP + Pyruvate => Phosphate + AMP + Phosphoenolpyruvate + 3 H+  (cytosol)
   Genes: psec:CCOS191_1591

7. NTP:pyruvate O2-phosphotransferase, EC 2.7.1.40
   NTP + Pyruvate <=> NDP + Phosphoenolpyruvate + H+  (cytosol)
   Genes: psv:PVLB_04820 or pput:L483_23820

8. Phosphoenolpyruvate Carboxylase, EC 4.1.1.31
   H2O + CO2 + Phosphoenolpyruvate <=> Phosphate + Oxaloacetate + H+  (cytosol)
   Genes: ppw:PputW619_4112

9. (S)-Malate:(acceptor) oxidoreductase, EC 1.1.5.4
   FAD + L-Malate <=> Oxaloacetate + FADH2  (cytosol)
   Genes: pmos:O165_027805 or ppg:PputGB1_2851 or ppw:PputW619_3915

10. Oxaloacetate Carboxy-Lyase (Pyruvate-Forming), EC 1.1.1.38, 1.1.1.40, 4.1.1.112
   Oxaloacetate + H+ => CO2 + Pyruvate  (cytosol)
   Genes: ppuh:B479_21440

11. Pyruvate:Ubiquinone Oxidoreductase, EC 1.2.5.1
   Ferricytochrome b1 + H2O + Pyruvate <=> Ferrocytochrome b1 + CO2 + Acetate + 2 H+  (cytosol)
   Genes: ppg:PputGB1_2966

12. ATP:acetate adenylyltransferase, EC 6.2.1.1
   ATP + Acetate => Acetyl adenylate + PPi  (cytosol)
   Genes: hyb:Q5W_03760 or msv:Mesil_1587 or ppf:Pput_4567 or ppuh:B479_19045 or ppt:PPS_1825

13. Acetyl Adenylate:Coa Acetyltransferase, EC 6.2.1.1
   CoA + Acetyl adenylate <=> AMP + Acetyl-CoA + H+  (cytosol)
   Genes: hyb:Q5W_03760 or msv:Mesil_1587 or ppf:Pput_4567 or ppuh:B479_19045 or ppt:PPS_1825

14. Malate Synthase, EC 2.3.3.9, 4.1.3.2
   H2O + Acetyl-CoA + Glyoxalate => CoA + H+ + L-Malate  (cytosol)
   Genes: ppt:PPS_3217 or ppf:Pput_0382

15. Acetyl-CoA hydrolase, EC 3.1.2.1
   H2O + Acetyl-CoA => CoA + Acetate + H+  (cytosol)
   Genes: rle:pRL90030

16. (R)-Lactate:ferricytochrome-c 2-oxidoreductase, EC 1.1.2.4
   2 Cytochrome c3+ + D-Lactate <=> Pyruvate + 2 H+ + 2 Cytochrome c2+  (cytosol)
   Genes: haxi:HAALTHF_45650n

17. L-Lactate Dehydrogenase (Ferricytochrome), EC 1.1.2.3
   L-Lactate + 2 Cytochrome c3+ <=> Pyruvate + 2 H+ + 2 Cytochrome c2+  (cytosol)
   Genes: ppw:PputW619_0695 or spiu:SPICUR_03650

18. (R)-Lactate Hydro-Lyase, EC 4.2.1.130
   H2O + 2-Oxopropanal => H+ + D-Lactate  (cytosol)
   Genes: amyc:CU254_23335

Genes: bbev:BBEV_2441, siw:GH266_17055, ppi:YSA_04307, ppt:PPS_3217, ppf:Pput_0382, psec:CCOS191_1591, ppg:PputGB1_2966, pfla:Pflav_026870, taa:NMY3_01363, bme:BMEI0164, pmos:O165_008555, pput:L483_14790, pput:L483_14775, pfn:HZ99_12190, ppt:PPS_3541, cprv:CYPRO_1570, ppg:PputGB1_0811, hyb:Q5W_03760, msv:Mesil_1587, ppf:Pput_4567, ppuh:B479_19045, ppt:PPS_1825, ppw:PputW619_1211, ppx:T1E_3672, pmos:O165_027805, ppg:PputGB1_2851, ppw:PputW619_3915, amyc:CU254_23335, ppuh:B479_21440, psv:PVLB_04820, pput:L483_23820, haxi:HAALTHF_45650n, ppw:PputW619_4112, ppw:PputW619_0695, spiu:SPICUR_03650, rle:pRL90030

Subsystem: Pyruvate metabolism